Organism: Glycine max
Source: MapMan bin assignment (PLAZA 5.0)

Genes assigned to this bin (2):
- LOC100784412 (elongation factor 1-alpha)
- LOC100793653 (elongation factor 1-alpha)

MapMan bin: Protein biosynthesis > mRNA quality control > NMD Nonsense-Mediated Decay > eRF1-eRF3 aberrant mRNA detection complex > GTPase component eRF3
Identifier: 17.3.2.1.2
Parent bin: Protein biosynthesis > mRNA quality control > NMD Nonsense-Mediated Decay > eRF1-eRF3 aberrant mRNA detection complex
